Organism: Halococcus morrhuae DSM 1307
Category: Metabolite Pathway / Metabolic
Propagated by homology from SMP0002121

Summary
Cyclopropane fatty acids (CFA) are synthesized by the modification of an unsaturated bond of acyl chains of phospholipid bilayers by methylenation via cyclopropane fatty acyl phospholipid synthase. CFA phospholipid synthase is a unique enzyme in that it acts on the nonpolar part of the phospholipids. The bond that is modified is about nine to eleven carbon atoms from the glycerol backbone. S-adenosyl-L-methionine donates a methylene group to the cis double bond of the unsaturated fatty acid. CFA synthase acts on phosphatidylethanolamine, phosphatidylglycerol and phosphatidylcholine. Cyclopropane fatty acids in the cytoplasmic membrane protect cells from ethanol, high osmotic pressure and other environmental stressors.

Proteins
Ubiquinone/menaquinone biosynthesis methyltransferase ubiE

Genes in the diagram
C448_13246

Compounds and other labels in the diagram
a [phospholipid] cyclopropane fatty acid; a [phospholipid] olefinic fatty acid; Hydrogen Ion; S-Adenosylhomocysteine; S-Adenosylmethionine

Pathway: Cyclopropane Fatty Acid (CFA) Biosynthesis (SMP0329320, PW335014)